Aminobenzoate degradation - Methyloprofundus sp. INp10_methR40d
KEGG pathway mein00627
Organism: Methyloprofundus sp. INp10_methR40d (Prokaryotes > Bacteria > other Gammaproteobacteria > Methyloprofundus)
Genes are placed on KEGG's reference pathway by orthology. The organism may not use every step.
Class: Metabolism > Xenobiotics biodegradation and metabolism

## Reactions
* Benzoyl phosphate => Benzoate. Benzoyl phosphate + H2O <=> Benzoate + Orthophosphate (R01421, EC 3.6.1.7). Catalysed by acylphosphatase: methR_P0505.
* Phenol => 4-Hydroxybenzoate. 4-Hydroxybenzoate <=> Phenol + CO2 (R01238, EC 4.1.1.61). Catalysed by flavin prenyltransferase: methR_P3228.
